LOC103847460 targets
Brassica rapa, PlantRegMap

Genes with the motif in their promoter (819):
LOC103827510 LOC103827639 LOC103827644 LOC103827645 LOC103827727 LOC103827781 LOC103827909 LOC103827931 LOC103827980 LOC103828004 LOC103828146 LOC103828167 LOC103828194 LOC103828232 LOC103828318 LOC103828380 LOC103828406 LOC103828498 LOC103828629 LOC103828781 LOC103828829 LOC103828839 LOC103828968 LOC103829002 LOC103829020
LOC103829114 LOC103829301 LOC103829331 LOC103829348 LOC103829360 LOC103829376 LOC103829409 LOC103829524 LOC103829526 LOC103829557 LOC103829559 LOC103829595 LOC103829780 LOC103829834 LOC103829920 LOC103829921 LOC103830033 LOC103830077 LOC103830106 LOC103830157 LOC103830491 LOC103830522 LOC103830548 LOC103830560 LOC103830609
LOC103830618 LOC103830640 LOC103830727 LOC103830807 LOC103830814 LOC103830823 LOC103830959 LOC103830991 LOC103831044 LOC103831148 LOC103831166 LOC103831222 LOC103831271 LOC103831327 LOC103831337 LOC103831414 LOC103831435 LOC103831455 LOC103831722 LOC103831773 LOC103831844 LOC103831893 LOC103831896 LOC103831925 LOC103832088
LOC103832144 LOC103832189 LOC103832278 LOC103832296 LOC103832380 LOC103832385 LOC103832396 LOC103832412 LOC103832430 LOC103832584 LOC103832604 LOC103832608 LOC103832638 LOC103832652 LOC103832680 LOC103832770 LOC103832785 LOC103833240 LOC103833268 LOC103833323 LOC103833376 LOC103833380 LOC103833423 LOC103833447 LOC103833469
LOC103833501 LOC103833528 LOC103833529 LOC103833545 LOC103833588 LOC103833589 LOC103833661 LOC103833687 LOC103833688 LOC103833770 LOC103833812 LOC103833907 LOC103833985 LOC103834074 LOC103834186 LOC103834510 LOC103834605 LOC103834848 LOC103834941 LOC103835034 LOC103835234 LOC103835328 LOC103835522 LOC103835524 LOC103835607
LOC103835627 LOC103835647 LOC103835677 LOC103835702 LOC103835774 LOC103835926 LOC103836042 LOC103836124 LOC103836140 LOC103836199 LOC103836215 LOC103836218 LOC103836384 LOC103836509 LOC103836550 LOC103836594 LOC103836619 LOC103836638 LOC103836722 LOC103836739 LOC103836743 LOC103836765 LOC103836793 LOC103836811 LOC103836983
LOC103836992 LOC103837079 LOC103837271 LOC103837365 LOC103837367 LOC103837407 LOC103837423 LOC103837543 LOC103837614 LOC103837676 LOC103837742 LOC103837813 LOC103837832 LOC103837991 LOC103838164 LOC103838187 LOC103838198 LOC103838260 LOC103838289 LOC103838300 LOC103838309 LOC103838342 LOC103838366 LOC103838375 LOC103838432
LOC103838450 LOC103838555 LOC103838575 LOC103838689 LOC103838910 LOC103839211 LOC103839289 LOC103839358 LOC103839444 LOC103839523 LOC103839642 LOC103839645 LOC103839661 LOC103839703 LOC103839758 LOC103839765 LOC103839792 LOC103839835 LOC103839855 LOC103839946 LOC103840040 LOC103840130 LOC103840138 LOC103840233 LOC103840251
LOC103840265 LOC103840293 LOC103840294 LOC103840297 LOC103840314 LOC103840375 LOC103840394 LOC103840411 LOC103840412 LOC103840414 LOC103840605 LOC103840643 LOC103840645 LOC103840736 LOC103840848 LOC103840864 LOC103840922 LOC103841026 LOC103841034 LOC103841050 LOC103841055 LOC103841129 LOC103841130 LOC103841145 LOC103841245
LOC103841265 LOC103841293 LOC103841294 LOC103841322 LOC103841422 LOC103841521 LOC103841577 LOC103841668 LOC103841824 LOC103841861 LOC103841917 LOC103841986 LOC103842149 LOC103842162 LOC103842216 LOC103842241 LOC103842275 LOC103842377 LOC103842429 LOC103842463 LOC103842535 LOC103842540 LOC103842594 LOC103842611 LOC103842721
LOC103842761 LOC103842889 LOC103842915 LOC103842926 LOC103842966 LOC103843104 LOC103843146 LOC103843173 LOC103843214 LOC103843294 LOC103843417 LOC103843423 LOC103843447 LOC103843457 LOC103843458 LOC103843477 LOC103843494 LOC103843559 LOC103843569 LOC103843629 LOC103843630 LOC103843673 LOC103843685 LOC103843731 LOC103844013
LOC103844037 LOC103844070 LOC103844079 LOC103844082 LOC103844210 LOC103844288 LOC103844289 LOC103844290 LOC103844317 LOC103844351 LOC103844360 LOC103844490 LOC103844553 LOC103844566 LOC103844570 LOC103844608 LOC103844650 LOC103844771 LOC103844785 LOC103844842 LOC103844880 LOC103844962 LOC103845024 LOC103845048 LOC103845178
LOC103845227 LOC103845284 LOC103845336 LOC103845368 LOC103845394 LOC103845509 LOC103845597 LOC103845617 LOC103845618 LOC103845719 LOC103845787 LOC103845808 LOC103845906 LOC103845968 LOC103845994 LOC103846035 LOC103846047 LOC103846063 LOC103846092 LOC103846175 LOC103846249 LOC103846271 LOC103846290 LOC103846340 LOC103846341
LOC103846459 LOC103846514 LOC103846602 LOC103846614 LOC103846625 LOC103846628 LOC103846732 LOC103846768 LOC103846790 LOC103846797 LOC103846886 LOC103846898 LOC103846951 LOC103846982 LOC103846985 LOC103847075 LOC103847078 LOC103847093 LOC103847094 LOC103847104 LOC103847133 LOC103847241 LOC103847292 LOC103847334 LOC103847445
LOC103847554 LOC103847672 LOC103847692 LOC103847790 LOC103847794 LOC103847864 LOC103848003 LOC103848020 LOC103848030 LOC103848201 LOC103848411 LOC103848449 LOC103848521 LOC103848556 LOC103848559 LOC103848666 LOC103848809 LOC103848822 LOC103848923 LOC103848948 LOC103848974 LOC103848980 LOC103849012 LOC103849106 LOC103849166
LOC103849254 LOC103849263 LOC103849266 LOC103849344 LOC103849590 LOC103849638 LOC103849677 LOC103849716 LOC103849795 LOC103849932 LOC103849949 LOC103849978 LOC103850167 LOC103850188 LOC103850190 LOC103850257 LOC103850333 LOC103850347 LOC103850361 LOC103850457 LOC103850490 LOC103850520 LOC103850555 LOC103850565 LOC103850609
LOC103850625 LOC103850726 LOC103850764 LOC103850972 LOC103850987 LOC103851094 LOC103851222 LOC103851264 LOC103851304 LOC103851337 LOC103851370 LOC103851574 LOC103851867 LOC103851873 LOC103852238 LOC103852260 LOC103852310 LOC103852429 LOC103852483 LOC103852502 LOC103852548 LOC103852569 LOC103852585 LOC103852628 LOC103852712
LOC103852728 LOC103852875 LOC103852904 LOC103852916 LOC103852981 LOC103852999 LOC103853053 LOC103853065 LOC103853071 LOC103853087 LOC103853120 LOC103853122 LOC103853178 LOC103853196 LOC103853199 LOC103853259 LOC103853346 LOC103853375 LOC103853376 LOC103853474 LOC103853517 LOC103853531 LOC103853557 LOC103853655 LOC103853815
LOC103853946 LOC103853981 LOC103854051 LOC103854168 LOC103854193 LOC103854290 LOC103854443 LOC103854480 LOC103854488 LOC103854586 LOC103854591 LOC103854664 LOC103854667 LOC103854737 LOC103854859 LOC103854897 LOC103855002 LOC103855004 LOC103855160 LOC103855166 LOC103855219 LOC103855236 LOC103855255 LOC103855272 LOC103855274
LOC103855290 LOC103855297 LOC103855302 LOC103855545 LOC103855656 LOC103855657 LOC103855685 LOC103855687 LOC103855762 LOC103855772 LOC103855853 LOC103855945 LOC103855949 LOC103855999 LOC103856035 LOC103856089 LOC103856091 LOC103856188 LOC103856189 LOC103856248 LOC103856305 LOC103856399 LOC103856401 LOC103856692 LOC103856918
LOC103857285 LOC103857310 LOC103857324 LOC103857329 LOC103857332 LOC103857348 LOC103857349 LOC103857365 LOC103857487 LOC103857522 LOC103857549 LOC103857560 LOC103857561 LOC103857619 LOC103857661 LOC103857668 LOC103857669 LOC103857676 LOC103857719 LOC103857745 LOC103857782 LOC103857785 LOC103857936 LOC103858132 LOC103858166
LOC103858317 LOC103858611 LOC103858630 LOC103858738 LOC103858938 LOC103858940 LOC103858947 LOC103859027 LOC103859086 LOC103859096 LOC103859150 LOC103859206 LOC103859275 LOC103859329 LOC103859480 LOC103859519 LOC103859555 LOC103859556 LOC103859693 LOC103859694 LOC103859719 LOC103859760 LOC103859916 LOC103860030 LOC103860096
LOC103860128 LOC103860195 LOC103860249 LOC103860383 LOC103860404 LOC103860443 LOC103860444 LOC103860489 LOC103860540 LOC103860585 LOC103860642 LOC103860703 LOC103860820 LOC103860930 LOC103861065 LOC103861081 LOC103861367 LOC103861435 LOC103861713 LOC103861714 LOC103861818 LOC103861820 LOC103861825 LOC103861871 LOC103861914
LOC103862066 LOC103862182 LOC103862229 LOC103862266 LOC103862277 LOC103862403 LOC103862405 LOC103862424 LOC103862481 LOC103862539 LOC103862668 LOC103862692 LOC103862757 LOC103862861 LOC103862864 LOC103862890 LOC103862958 LOC103862971 LOC103863036 LOC103863037 LOC103863042 LOC103863046 LOC103863107 LOC103863108 LOC103863126
LOC103863188 LOC103863214 LOC103863228 LOC103863236 LOC103863287 LOC103863293 LOC103863348 LOC103863356 LOC103863369 LOC103863419 LOC103863433 LOC103863449 LOC103863487 LOC103863491 LOC103863739 LOC103863772 LOC103863841 LOC103863847 LOC103863912 LOC103863942 LOC103863951 LOC103863952 LOC103863965 LOC103863984 LOC103863985
LOC103863994 LOC103863998 LOC103864073 LOC103864093 LOC103864170 LOC103864176 LOC103864177 LOC103864397 LOC103864428 LOC103864431 LOC103864473 LOC103864554 LOC103864584 LOC103864585 LOC103864644 LOC103864678 LOC103864709 LOC103864851 LOC103865057 LOC103865059 LOC103865266 LOC103865353 LOC103865479 LOC103865567 LOC103865574
LOC103865576 LOC103865614 LOC103865671 LOC103865719 LOC103865810 LOC103865872 LOC103865874 LOC103865957 LOC103865962 LOC103866040 LOC103866063 LOC103866102 LOC103866103 LOC103866137 LOC103866138 LOC103866167 LOC103866350 LOC103866406 LOC103866497 LOC103866540 LOC103866611 LOC103866626 LOC103866724 LOC103866756 LOC103866773
LOC103866799 LOC103866871 LOC103866882 LOC103866972 LOC103867007 LOC103867061 LOC103867101 LOC103867104 LOC103867138 LOC103867153 LOC103867220 LOC103867229 LOC103867475 LOC103867478 LOC103867523 LOC103867528 LOC103867569 LOC103867579 LOC103867876 LOC103867878 LOC103867879 LOC103867893 LOC103867908 LOC103867910 LOC103867911
LOC103867917 LOC103868025 LOC103868027 LOC103868180 LOC103868209 LOC103868217 LOC103868289 LOC103868387 LOC103868499 LOC103868621 LOC103868649 LOC103868666 LOC103868672 LOC103868818 LOC103868887 LOC103868993 LOC103869045 LOC103869073 LOC103869082 LOC103869292 LOC103869315 LOC103869340 LOC103869374 LOC103869598 LOC103869625
LOC103869709 LOC103869714 LOC103869715 LOC103869723 LOC103869902 LOC103870003 LOC103870080 LOC103870216 LOC103870217 LOC103870380 LOC103870555 LOC103870624 LOC103870633 LOC103870642 LOC103870716 LOC103870717 LOC103870770 LOC103870832 LOC103870866 LOC103870869 LOC103870877 LOC103870886 LOC103871066 LOC103871088 LOC103871092
LOC103871115 LOC103871118 LOC103871134 LOC103871192 LOC103871299 LOC103871361 LOC103871451 LOC103871600 LOC103871691 LOC103871724 LOC103871792 LOC103872002 LOC103872231 LOC103872259 LOC103872264 LOC103872466 LOC103872520 LOC103872549 LOC103872567 LOC103872618 LOC103872687 LOC103872710 LOC103872717 LOC103872819 LOC103872820
LOC103872854 LOC103872914 LOC103872917 LOC103872918 LOC103872938 LOC103873180 LOC103873191 LOC103873223 LOC103873240 LOC103873344 LOC103873355 LOC103873396 LOC103873469 LOC103873775 LOC103873812 LOC103873854 LOC103873922 LOC103874020 LOC103874081 LOC103874099 LOC103874112 LOC103874150 LOC103874214 LOC103874318 LOC103874427
LOC103874534 LOC103874946 LOC103875032 LOC103875205 LOC103875250 LOC103875284 LOC103875331 LOC103875354 LOC103875455 MIR1140 TRNAC-GCA TRNAG-GCC TRNAK-CUU TRNAK-UUU TRNAL-CAA TRNAP-UGG TRNAS-AGA TRNAT-UGU TRNAV-CAC
